malate-oxaloacetate shuttle I

Organism: Zea mays Oh43
Source: MaizeGDB_E2P2_Oh43 E2P2 pathway table (computationally predicted pathway/genome database)

Identifier: PWY-7047
Pathway class: Malate-oxaloacetate Shuttle
Evidence in the reference record: experimental
References: PMID 14671011

Summary (from the reference record of this pathway):
Several shuttles exit in cells to transfer and balance reducing equivalents, NAD(P)/NAD(P)H, between different subcellular locations where the reducing equivalents are necessary for different metabolism to continue. Such shuttles include the G3P suttle, the malate/aspartate shuttle, and the malate/oxaloacetate shuttle (depicted here). This pathway transports reducing equivalent (NAD/NADH) between the cytosol and the mitochondrion, and involves a cytosolic malate dehydrogenase (MDH) [PMID 15388227], an oxaloacetate/malate antiporter in the mitochondrial membrane [PMID 14671011], and a mitochondrial MDH [PMID 11773530]. In the cytosol, oxaloacetate is reduced to malate by electrons from NADH. Malate is then transported into the mitochondrial matrix via an oxaloacetate/malate antiporter. Inside the mitochondrion, malate is oxidized by NAD+ back to oxaloacetate forming NADH. Oxaloacetate is transported back to the cytosol by the oxaloacetate/malate antiporter. In this way, NADH is transferred from cytosol into mitochondria. The existing of such a shuttle has been reported in wheat and potato [PMID 14671011]. It was shown that in the wheat or potato mitochondria, at low physiological NADH concentrations, the malate/oxaloacetate shuttle operated at a high efficiency, with a rate limited by the oxaloacetate/malate antiporter, whereas the presence of either malate/aspartate or G3P shuttle was not observed.

Reaction steps:
1. oxaloacetate [out] => oxaloacetate [in] (RXN-13407; location: mitochondrial lumen to cytosol)
   no enzyme is linked to this step in the database
   follows step 3
2. (S)-malate [in] => (S)-malate [out] (TRANS-RXN-224; location: mitochondrial lumen to cytosol)
   no enzyme is linked to this step in the database
   follows step 3
3. (S)-malate + NAD+ <=> oxaloacetate + NADH + H+ (EC 1.1.1.37; MALATE-DEH-RXN)
   enzyme: (S)-malate dehydrogenase (NAD(+), oxaloacetate-forming), encoded by Zm00039ab041920, Zm00039ab046560, Zm00039ab059580, Zm00039ab074940, Zm00039ab135030, Zm00039ab160130, Zm00039ab181810, Zm00039ab192450, Zm00039ab226670, Zm00039ab286720, Zm00039ab302450, Zm00039ab334950, Zm00039ab351700, Zm00039ab400060
   follows step 1

Genes (14): Zm00039ab041920, Zm00039ab046560, Zm00039ab059580, Zm00039ab074940, Zm00039ab135030, Zm00039ab160130, Zm00039ab181810, Zm00039ab192450, Zm00039ab226670, Zm00039ab286720, Zm00039ab302450, Zm00039ab334950, Zm00039ab351700, Zm00039ab400060
